# Lipid metabolism > glycerolipid biosynthesis > phosphatidylcholine > choline homeostasis

Organism: Brachypodium distachyon
Source: MapMan bin assignment (PLAZA 5.0)

Lipid metabolism > glycerolipid biosynthesis > phosphatidylcholine > choline homeostasis > phosphocholine phosphatase (3):
LOC100821817, LOC100828291, LOC100838589

Lipid metabolism > glycerolipid biosynthesis > phosphatidylcholine > choline homeostasis > choline kinase (3):
- LOC100824694 (probable choline kinase 2)
- LOC100834192 (probable choline kinase 2)
- LOC100834585 (probable choline kinase 2)

Identifier: 5.2.5.5
Parent bin: Lipid metabolism > glycerolipid biosynthesis > phosphatidylcholine
Child terms with annotated genes: Lipid metabolism > glycerolipid biosynthesis > phosphatidylcholine > choline homeostasis > phosphocholine phosphatase (3); Lipid metabolism > glycerolipid biosynthesis > phosphatidylcholine > choline homeostasis > choline kinase (3)
